AGORA2 Corynebacteriumruchotii NCTC10254: Thiamine metabolism
Organism: Corynebacteriumruchotii NCTC10254
7 reactions and 6 genes.
Reactions are grouped by the subsystem they have in other AGORA2 strains.

reaction | equation | compartment | EC | gene rule | PMID
hydroxyethylthiazole kinase | 4-Methyl-5-(2-hydroxyethyl)-thiazole + ATP → 4-Methyl-5-(2-phosphoethyl)-thiazole + ADP + H+ | cytoplasm | 2.7.1.50 | DR045_RS02010 | -
thiamine-phosphate diphosphorylase | 2-Methyl-4-amino-5-hydroxymethylpyrimidine diphosphate + 4-Methyl-5-(2-phosphoethyl)-thiazole + H+ → Diphosphate + Thiamin monophosphate | cytoplasm | 2.5.1.3 | DR045_RS08650 | -
thiamine-phosphate kinase | ATP + Thiamin monophosphate → ADP + Thiamine diphosphate | cytoplasm | 2.7.4.16 | DR045_RS09810 | -
hydroxymethylpyrimidine kinase (ATP) | 4-Amino-5-hydroxymethyl-2-methylpyrimidine + ATP → 4-Amino-2-methyl-5-phosphomethylpyrimidine + ADP + H+ | cytoplasm | 2.7.1.49 | DR045_RS02005 | -
phosphomethylpyrimidine kinase | 4-Amino-2-methyl-5-phosphomethylpyrimidine + ATP → 2-Methyl-4-amino-5-hydroxymethylpyrimidine diphosphate + ADP | cytoplasm | 2.7.4.7 | DR045_RS02005 | -
thiazole phosphate synthesis | ATP + L-cysteine + 1-deoxy-D-xylulose 5-phosphate + L-tyrosine → 4-Hydroxy-benzyl alcohol + 4-Methyl-5-(2-phosphoethyl)-thiazole + L-alanine + AMP + CO2 + H2O + H+ + Diphosphate | cytoplasm | - | unknown genes and (DR045_RS11110 or DR045_RS03375) and unknown genes | -
Thiamin Pyrophosphokinase (Ec 2.7.6.2) | ATP + Thiamin → AMP + H+ + Thiamine diphosphate | cytoplasm | 2.7.6.2 | - | -